Molybdopterin biosynthesis in Chloroflexus aggregans DSM 9485

Genome GCF_000021945.1 (Chloroflexota); 10 of 12 orthologous groups present.

- ModA, ABC-type molybdate transport system, periplasmic component (COG0725): CAGG_RS06805 (WP_012616641.1, 262 aa)
- ModB, ABC-type molybdate transport system, permease component (COG4149): CAGG_RS06800 (WP_012616640.1, 234 aa)
- MoaA, GTP 3',8-cyclase MoaA (COG2896; EC 4.1.99.22): CAGG_RS12400 (WP_015941220.1, 353 aa)
- MoaC, Molybdenum cofactor biosynthesis enzyme MoaC (COG0315; EC 4.6.1.17): CAGG_RS14170 (WP_015941560.1, 165 aa)
- MoaE, Molybdopterin synthase catalytic subunit MoaE (COG0314; EC 2.8.1.12): CAGG_RS07860 (WP_015940346.1, 137 aa)
- MoaD, Molybdopterin synthase sulfur carrier subunit MoaD (COG1977; EC 2.8.1.12): CAGG_RS04705 (WP_012616234.1, 94 aa), CAGG_RS05775 (WP_012616439.1, 92 aa), CAGG_RS07865 (WP_015940347.1, 82 aa)
- MobA, Molybdopterin-guanine dinucleotide biosynthesis protein A (COG0746; EC 2.7.7.77): CAGG_RS06730 (WP_232280729.1, 204 aa)
- ThiF, Molybdopterin biosynthesis adenylyltransferase (COG0476; EC 2.7.7.80): CAGG_RS04700 (WP_012616233.1, 383 aa)
- MoeA, Molybdopterin Mo-transferase (COG0303; EC 2.10.1.1): CAGG_RS05765 (WP_012616437.1, 409 aa), CAGG_RS05770 (WP_012616438.1, 655 aa), CAGG_RS06940 (WP_012616669.1, 332 aa), CAGG_RS07740 (WP_015940321.1, 414 aa)
- MoaB, Molybdopterin adenylyltransferase MoaB/MogA (COG0521; EC 2.7.7.75): CAGG_RS15645 (WP_015941854.1, 169 aa)
Not found in this genome: ModC (COG4148), MobB (COG1763)
